UMP biosynthesis via de novo pathway in Saccharibacillus brassicae

Class: Pyrimidine metabolism. Proteins placed by automatic annotation (unreviewed entries).

Sub-pathway: (S)-dihydroorotate from bicarbonate
Step 1 of 3: carbamoyl-phosphate synthase (glutamine-hydrolyzing) (EC 6.3.5.5); glutaminase (EC 3.5.1.2). Genes: carA (FFV09_02690, A0A4Y6UU05), carA (FFV09_20035, A0A4Y6UYX2)
  hydrogencarbonate + L-glutamine + 2 ATP + H2O = carbamoyl phosphate + L-glutamate + 2 ADP + phosphate + 2 H(+) [RHEA:18633]
  L-glutamine + H2O = L-glutamate + NH4(+) [RHEA:15889]
Step 1 of 3: carbamoyl-phosphate synthase (glutamine-hydrolyzing) (EC 6.3.5.5); carbamoyl-phosphate synthase (ammonia) (EC 6.3.4.16). Genes: carB (FFV09_02685, A0A4Y6UV29)
  hydrogencarbonate + L-glutamine + 2 ATP + H2O = carbamoyl phosphate + L-glutamate + 2 ADP + phosphate + 2 H(+) [RHEA:18633]
  hydrogencarbonate + NH4(+) + 2 ATP = carbamoyl phosphate + 2 ADP + phosphate + 2 H(+) [RHEA:18029]
Step 2 of 3: aspartate carbamoyltransferase (EC 2.1.3.2). Genes: pyrB (FFV09_02700, A0A4Y6UTG2)
  carbamoyl phosphate + L-aspartate = N-carbamoyl-L-aspartate + phosphate + H(+) [RHEA:20013]
Step 3 of 3: dihydroorotase (EC 3.5.2.3). Genes: pyrC (FFV09_02695, A0A4Y6UU52)
  (S)-dihydroorotate + H2O = N-carbamoyl-L-aspartate + H(+) [RHEA:24296]

Sub-pathway: orotate from (S)-dihydroorotate (NAD(+) route)
Step 1 of 1: dihydroorotate dehydrogenase (NAD(+)) (EC 1.3.1.14). Genes: pyrD (FFV09_22460, A0A4Y6V4T5)
  (S)-dihydroorotate + NAD(+) = orotate + NADH + H(+) [RHEA:13513]
  (S)-dihydroorotate + A = orotate + AH2 [RHEA:18073]

Sub-pathway: orotate from (S)-dihydroorotate (quinone route)
Step 1 of 1: dihydroorotate dehydrogenase (quinone) (EC 1.3.5.2); dihydroorotate dehydrogenase (NAD(+)) (EC 1.3.1.14). Genes: pyrD (FFV09_18690, A0A4Y6UY54)
  (S)-dihydroorotate + a quinone = orotate + a quinol [RHEA:30187]
  (S)-dihydroorotate + NAD(+) = orotate + NADH + H(+) [RHEA:13513]

Sub-pathway: UMP from orotate
Step 1 of 2: orotate phosphoribosyltransferase (EC 2.4.2.10). Genes: pyrE (FFV09_02675, A0A4Y6US41)
  orotidine 5'-phosphate + diphosphate = orotate + 5-phospho-alpha-D-ribose 1-diphosphate [RHEA:10380]
Step 2 of 2: orotidine-5'-phosphate decarboxylase (EC 4.1.1.23). Genes: pyrF (FFV09_02680, A0A4Y6V5Q9)
  orotidine 5'-phosphate + H(+) = UMP + CO2 [RHEA:11596]
